# Clavibacter michiganensis subsp. michiganensis VL527

Carbohydrate-active enzymes of this genome, by CAZy family (locus or protein name [GenBank protein]).
Taxonomy ID: 33013
Lineage: cellular organisms; Bacteria; Bacillati; Actinomycetota; Actinomycetes; Micrococcales; Microbacteriaceae; Clavibacter; Clavibacter michiganensis
Glycoside Hydrolases (GH) in 61 proteins; GlycosylTransferases (GT) in 48 proteins; Polysaccharide Lyases (PL) in 2 proteins; Carbohydrate Esterases (CE) in 3 proteins; Carbohydrate-Binding Modules (CBM) in 13 proteins

GH1 (4): GRD61_00595 [QIT15953.1]; GRD61_11870 [QIT15255.1]; GRD61_04845 [QIT13972.1]; GRD61_00660 [QIT13216.1]
GH2 (4): GRD61_00650 [QIT13215.1]; GRD61_01260 [QIT13322.1]; GRD61_11165 [QIT15122.1]; GRD61_02045 [QIT13467.1]
GH3 (8): GRD61_00655 [QIT15954.1]; GRD61_00640 [QIT13213.1]; GRD61_00565 [QIT13199.1]; GRD61_05665 [QIT14121.1]; GRD61_00315 [QIT13166.1]; GRD61_01760 [QIT13412.1]; GRD61_00570 [QIT13200.1]; GRD61_05195 [QIT14033.1]
GH4 (1): GRD61_02010 [QIT13461.1]
GH5+CBM2 (1): GRD61_12870 [QIT15432.1]
GH5+CBM2+CBM63 (1): GRD61_16045 [QIT16217.1]
GH10 (1): GRD61_00605 [QIT13206.1]
GH13 (7): GRD61_07480 [QIT16054.1]; GRD61_14745 [QIT15772.1]; GRD61_13300 (fragment) [QIT16122.1]; GRD61_12560 (TreS) [QIT15379.1]; GRD61_09130 (TreS) [QIT14750.1]; GRD61_07650 (TreY) [QIT14481.1]; GRD61_02975 [QIT13630.1]
GH15 (2): GRD61_04600 [QIT13928.1]; GRD61_05825 [QIT14149.1]
GH26 (3): GRD61_14175 [QIT15671.1]; GRD61_14170 [QIT15670.1]; GRD61_11890 [QIT16103.1]
GH28 (1): GRD61_15125 [QIT15841.1]
GH31 (2): GRD61_00685 (YicI) [QIT13220.1]; GRD61_02080 [QIT13473.1]
GH32 (1): GRD61_03440 [QIT13714.1]
GH35 (2): GRD61_14215 [QIT15679.1]; GRD61_00665 [QIT13217.1]
GH36 (1): GRD61_01860 [QIT13432.1]
GH38 (2): GRD61_02005 [QIT13460.1]; GRD61_06775 [QIT14321.1]
GH43 (2): GRD61_00670 [QIT15955.1]; GRD61_11655 [QIT15218.1]
GH43+CBM91 (1): GRD61_00705 [QIT13223.1]
GH51 (2): GRD61_12830 [QIT15425.1]; GRD61_01825 [QIT13425.1]
GH68 (1): GRD61_03445 [QIT13715.1]
GH78 (1): GRD61_00680 [QIT13219.1]
GH95 (1): GRD61_01670 [QIT13395.1]
GH114 (1): GRD61_02680 [QIT13580.1]
GH127 (1): GRD61_04405 [QIT13889.1]
GH184 (2): GRD61_15745 [QIT16163.1]; GRD61_14270 [QIT15689.1]
GHnc (1): GRD61_14645 [QIT15758.1]
GT1 (3): GRD61_02820 [QIT13606.1]; GRD61_01165 [QIT13308.1]; GRD61_01370 [QIT13341.1]
GT2 (13): GRD61_07225 [QIT16050.1]; GRD61_11905 [QIT15260.1]; GRD61_05610 [QIT14111.1]; GRD61_08570 (WcaE) [QIT14647.1]; GRD61_05565 [QIT14103.1]; GRD61_05535 [QIT14097.1]; GRD61_12230 [QIT15319.1]; GRD61_05555 [QIT14101.1]; GRD61_05540 [QIT14098.1]; GRD61_06875 [QIT14340.1]; GRD61_05550 [QIT14100.1]; GRD61_12085 [QIT15294.1]; GRD61_10995 [QIT15089.1]
GT2+GT2 (1): GRD61_04565 [QIT13921.1]
GT4 (14): GRD61_14135 [QIT15663.1]; GRD61_15585 [QIT15920.1]; GRD61_09150 (GlgA) [QIT14754.1]; GRD61_04535 [QIT13915.1]; GRD61_08520 [QIT14638.1]; GRD61_08545 [QIT14642.1]; GRD61_03995 [QIT13813.1]; GRD61_01515 [QIT13367.1]; GRD61_05490 [QIT14088.1]; GRD61_09120 [QIT14748.1]; GRD61_05325 [QIT14057.1]; GRD61_04000 [QIT13814.1]; GRD61_04525 [QIT13913.1]; GRD61_02815 [QIT13605.1]
GT9 (3): GRD61_14190 [QIT15674.1]; GRD61_14075 [QIT15652.1]; GRD61_14125 [QIT15661.1]
GT20 (1): GRD61_05890 (OtsA) [QIT14160.1]
GT28 (1): GRD61_09885 (MurG) [QIT14888.1]
GT35 (1): GRD61_07485 (GlgP) [QIT14451.1]
GT39 (1): GRD61_12575 [QIT15382.1]
GT51 (2): GRD61_05040 [QIT14005.1]; GRD61_05015 [QIT14001.1]
GT94 (1): GRD61_04570 [QIT13922.1]
GT119 (2): GRD61_09890 (FtsW) [QIT14889.1]; GRD61_00100 [QIT13131.1]
GTnc (5): GRD61_14130 [QIT15662.1]; GRD61_06885 [QIT14342.1]; GRD61_03045 [QIT13642.1]; GRD61_04165 [QIT13846.1]; GRD61_08560 (WcaC) [QIT14645.1]
PL3 (2): GRD61_00260 [QIT13160.1]; GRD61_00325 [QIT13167.1]
CE7 (1): GRD61_01390 [QIT13345.1]
CE14 (2): GRD61_11835 (McA) [QIT16102.1]; GRD61_11505 [QIT15188.1]
CBM22+GH10 (1): GRD61_08925 [QIT14712.1]
CBM48+GH13 (5): GRD61_07655 (GlgX) [QIT14482.1]; GRD61_07495 [QIT14453.1]; GRD61_04240 (GlgX) [QIT13860.1]; GRD61_07645 (TreZ) [QIT14480.1]; GRD61_07475 (GlgB) [QIT14450.1]
CBM50 (1): GRD61_02480 [QIT13542.1]
CBM50+CBM50+CBM50+GH184 (1): GRD61_09950 [QIT14901.1]
CBM63 (1): GRD61_07915 [QIT14529.1]